One subsystem of 2490857.3 (emmamglass/ProbioticsAndWomensHealth), a genome-scale metabolic model of Lautropia dentalis: 12 reactions and 8 genes.
The model file names no subsystems; reactions are grouped by the subsystem or pathway that their identifiers have in BiGG, VMH, KEGG or MetaCyc, so a group may be only a fragment of its pathway.
Gene identifiers with a prefix, such as age:AA314_00301, appear to be sequence matches in KEGG and can belong to other species.

reaction | equation | compartment | EC | gene rule | PMID
(S)-3-Hydroxyisobutyryl-CoA hydro-lyase | Methacrylyl-CoA + H2O <=> (S)-3-Hydroxyisobutyryl-CoA | cytosol | 4.2.1.17 | age:AA314_00301 or dex:HWD60_13890 | -
Enoyl-Coa Hydratase, 3-Hydroxyisovaleryl-Coa Forming | Dimethylacryloyl-CoA + H2O <=> 3-Hydroxyisovaleryl-CoA | cytosol | 4.2.1.17 | age:AA314_00301 or dex:HWD60_13890 | -
Unsaturated Acyl-Coa Hydratase | 2-methyl-3-hydroxy-butyryl-CoA <=> Tiglyl-CoA + H2O | cytosol | 4.2.1.17 | age:AA314_00301 or dex:HWD60_13890 | -
3-Hydroxy-2-methylpropanoate:NAD+ oxidoreductase | (2R)-3-hydroxy-2-methylpropanoate + NAD <=> (2S)-2-methyl-3-oxopropanoate + NADH + H+ | cytosol | 1.1.1.31, 1.1.1.35 | nen:NCHU2750_39990 or lmir:NCTC12852_01222 | -
Valine Transaminase | 2-Oxoglutarate + L-Valine <=> L-Glutamate + 3-Methyl-2-oxobutanoate | cytosol | 2.6.1.42, 2.6.1.6 | lmir:NCTC12852_00950 | -
Isoleucine Transaminase | L-Isoleucine + 2-Oxoglutarate <=> L-Glutamate + 3MOP | cytosol | 2.6.1.42 | lmir:NCTC12852_00950 | -
BRANCHED-CHAINAMINOTRANSFERLEU-RXN | L-Leucine + 2-Oxoglutarate <=> L-Glutamate + 4MOP | cytosol | 2.6.1.42, 2.6.1.6, 2.6.1.67 | lmir:NCTC12852_00950 | -
3-methyl-2-oxobutanoate dehydrogenase, 4-Methyl-2-oxopentanoate transforming | TPP + 4MOP + H+ <=> CO2 + 3-Methyl-1-hydroxybutyl-TPP | cytosol | 1.2.4.4 | phm:PSMK_10410 or psub:Pelsub_P0923 | -
3-methyl-2-oxobutanoate dehydrogenase, 3-Methyl-2-oxopentanoate transforming | 3MOP + TPP + H+ <=> 2-Methyl-1-hydroxybutyl-TPP + CO2 | cytosol | 1.2.4.4 | phm:PSMK_10410 or psub:Pelsub_P0923 | -
3-methyl-2-oxobutanoate dehydrogenase | TPP + H+ + 3-Methyl-2-oxobutanoate <=> CO2 + 2-Methyl-1-hydroxypropyl-TPP | cytosol | 1.2.4.4 | phm:PSMK_10410 or psub:Pelsub_P0923 | -
3-methyl-2-oxobutanoate dehydrogenase, 2-Methyl-1-hydroxypropyl-ThPP transforming | 2-Methyl-1-hydroxypropyl-TPP + Lipoamide <=> TPP + S-(2-Methylpropionyl)-dihydrolipoamide | cytosol | 1.2.4.4 | phm:PSMK_10410 or psub:Pelsub_P0923 | -
Propionyl-Coa Carboxylase | ATP + Propionyl-CoA + H2CO3 => D-methylmalonyl-CoA + ADP + Phosphate + H+ | cytosol | 6.4.1.3 | lmir:NCTC12852_02435 | -

Genes: phm:PSMK_10410, psub:Pelsub_P0923, age:AA314_00301, dex:HWD60_13890, nen:NCHU2750_39990, lmir:NCTC12852_01222, lmir:NCTC12852_00950, lmir:NCTC12852_02435

Subsystem: Valine, leucine and isoleucine degradation